Ubiquinone biosynthesis in Cupriavidus nantongensis

Class: Cofactor biosynthesis. Proteins placed by automatic annotation (unreviewed entries).

Member: chorismate lyase (EC 4.1.3.40). Genes: ubiC (A2G96_19675, A0A142JNY7)
  chorismate = 4-hydroxybenzoate + pyruvate [RHEA:16505]
Member: 4-hydroxybenzoate polyprenyltransferase (EC 2.5.1.39). Genes: ubiA (A2G96_19395, A0A142JNT3)
  all-trans-octaprenyl diphosphate + 4-hydroxybenzoate = 4-hydroxy-3-(all-trans-octaprenyl)benzoate + diphosphate [RHEA:27782]
Member: 2-methoxy-6-polyprenyl-1,4-benzoquinol methylase (EC 2.1.1.201); demethylmenaquinone methyltransferase (EC 2.1.1.163). Genes: ubiE (A2G96_03335, A0A142JFJ2)
  a 2-methoxy-6-(all-trans-polyprenyl)benzene-1,4-diol + S-adenosyl-L-methionine = a 5-methoxy-2-methyl-3-(all-trans-polyprenyl)benzene-1,4-diol + S-adenosyl-L-homocysteine + H(+) [RHEA:28286]
  a 2-demethylmenaquinol + S-adenosyl-L-methionine = a menaquinol + S-adenosyl-L-homocysteine + H(+) [RHEA:42640]
Member: 4-hydroxy-3-polyprenylbenzoate decarboxylase (EC 4.1.1.98). Genes: ubiD (A2G96_18110, A0A142JN40)
  a 4-hydroxy-3-(all-trans-polyprenyl)benzoate + H(+) = a 2-(all-trans-polyprenyl)phenol + CO2 [RHEA:41680]
Member: 3-demethylubiquinol 3-O-methyltransferase (EC 2.1.1.64); 2-polyprenyl-6-hydroxyphenol methylase (EC 2.1.1.222). Genes: ubiG (A2G96_05040, A0A142JGE2)
  a 3-demethylubiquinol + S-adenosyl-L-methionine = a ubiquinol + S-adenosyl-L-homocysteine + H(+) [RHEA:44380]
  a 3-(all-trans-polyprenyl)benzene-1,2-diol + S-adenosyl-L-methionine = a 2-methoxy-6-(all-trans-polyprenyl)phenol + S-adenosyl-L-homocysteine + H(+) [RHEA:31411]
Member: 3-demethoxyubiquinol 3-hydroxylase (EC 1.14.99.60). Genes: coq7 (A2G96_20230, A0A142JP93)
  a 5-methoxy-2-methyl-3-(all-trans-polyprenyl)benzene-1,4-diol + AH2 + O2 = a 3-demethylubiquinol + A + H2O [RHEA:50908]
Other members. Genes: ubiK (A2G96_02690, A0A142JF74), ubiJ (A2G96_03345, A0A142JFJ4), ubiB (A2G96_03350, A0A142JFJ5), A2G96_03690 (A0A142JFQ1), A2G96_20465 (A0A142JPD5), ubiT (A2G96_29740, A0A142JV13), ubiU (A2G96_29750, A0A142JWH4), ubiV (A2G96_29745, A0A142JWH5)
